Pathway: Biosynthesis of various plant secondary metabolites - Solibacillus silvestris StLB046
KEGG pathway siv00999
Organism: Solibacillus silvestris StLB046 (Prokaryotes > Bacteria > Bacilli > Solibacillus)
Genes are placed on KEGG's reference pathway by orthology. The organism may not use every step.
Class: Metabolism > Biosynthesis of other secondary metabolites

[Reactions]
L-Methionine => S-Adenosyl-L-methionine. Orthophosphate + Diphosphate + S-Adenosyl-L-methionine <=> ATP + L-Methionine + H2O (R00177, EC 2.5.1.6). Catalysed by S-adenosylmethionine synthetase: SSIL_1107.
3-Dehydroshikimate => 3,5-Dehydroshikimate. 3-Dehydroshikimate + NADP+ <=> 3,5-Dehydroshikimate + NADPH + H+ (R12885, EC 1.1.1.25). Catalysed by shikimate dehydrogenase: SSIL_1522.
